Sulfur relay system - Vibrio europaeus
KEGG pathway veu04122
Organism: Vibrio europaeus (Prokaryotes > Bacteria > other Gammaproteobacteria > Vibrio)
The steps and any description are KEGG's general ones. This genome's genes are matched to them by orthology.
Class: Genetic Information Processing > Folding, sorting and degradation

Ubiquitin and ubiquitin-like proteins (Ubls) are signalling messengers that control many cellular functions, such as cell proliferation, apoptosis, and DNA repair. It is suggested that Ub-protein modification evolved from prokaryotic sulfurtransfer systems. Molybdenum cofactor (Moco) and thiamin are sulfur-containing cofactors whose biosynthesis includes a key sulfur transfer step that uses unique sulfur carrier proteins, MoaD and ThiS. Ubiquitin, MoaD, and ThiS are all structurally related proteins whose C-termini are activated through adenylation by homologous E1-like enzymes. s2T biosynthesis may share similar chemistry with Moco and thiamin synthesis. In Saccharomyces cerevisiae, Urm1 and Uba4 function as part of a ubl protein conjugation system, though they have sequence homology to bacterial sulfur-transfer enzymes and the ability to function in sulfur transfer.

## Interactions and regulation (reference wiring, genes placed by orthology)
* IXK98_11500 [iscS] activates IXK98_00410 [TST].
* IXK98_11500 [iscS] activates tusA.
* tusA activates tusD.
* tusD activates tusC and IXK98_15745 [tusE].
* IXK98_15745 [tusE] activates mnmA by binding.
* moaD binds moeB.
* moaD activates moaE.
* IXK98_11500 [iscS] activates moeB.
* dsrH activates tusC.
* IXK98_11500 [iscS] activates thiI.
* thiI binds IXK98_23945 [thiF].
* thiS activates IXK98_23945 [thiF].

## Genes
* IXK98_11500: IscS subfamily cysteine desulfurase [K04487; EC 2.8.1.7]
* IXK98_00410: sulfurtransferase [K01011; EC 2.8.1.1, 2.8.1.2]
* tusA (IXK98_08770): sulfurtransferase TusA [K04085; EC 2.8.1.-]
* dsrH (IXK98_22485): sulfurtransferase complex subunit TusB [K07237]
* tusC (IXK98_22490): sulfurtransferase complex subunit TusC [K07236]
* tusD (IXK98_22495): sulfurtransferase complex subunit TusD [K07235; EC 2.8.1.-]
* [EC:2.8.1.-]
* IXK98_15745: TusE/DsrC/DsvC family sulfur relay protein [K11179; EC 2.8.1.-]
* mnmA (IXK98_14165): tRNA 2-thiouridine(34) synthase MnmA [K00566; EC 2.8.1.13]
* moaE (IXK98_19645): molybdopterin synthase catalytic subunit MoaE [K03635; EC 2.8.1.12]
* moaA (IXK98_19665): GTP 3',8-cyclase MoaA [K03639; EC 4.1.99.22]
* moaD (IXK98_19650): molybdopterin synthase sulfur carrier subunit [K03636]
* moeB (IXK98_00395): molybdopterin-synthase adenylyltransferase MoeB [K21029; EC 2.7.7.80]
* moaC (IXK98_19655): cyclic pyranopterin monophosphate synthase MoaC [K03637; EC 4.6.1.17]
* moaB (IXK98_19660): molybdenum cofactor biosynthesis protein [K03638; EC 2.7.7.75]
* thiI (IXK98_12685): tRNA 4-thiouridine(8) synthase ThiI [K03151; EC 2.8.1.4]
* thiS (IXK98_23940): sulfur carrier protein ThiS [K03154]
* IXK98_23945: HesA/MoeB/ThiF family protein [K03148; EC 2.7.7.73]
